NAD(+) biosynthesis in Scedosporium apiospermum

Class: Cofactor biosynthesis. Proteins placed by automatic annotation (unreviewed entries).

Sub-pathway: NAD(+) from deamido-NAD(+) (L-Gln route)
Step 1 of 1: NAD(+) synthase (glutamine-hydrolyzing) (EC 6.3.5.1). Genes: SAPIO_CDS7409 (A0A084G1U7)
  deamido-NAD(+) + L-glutamine + ATP + H2O = L-glutamate + AMP + diphosphate + NAD(+) + H(+) [RHEA:24384]

Sub-pathway: nicotinate D-ribonucleotide from nicotinate
Step 1 of 1: nicotinate phosphoribosyltransferase (EC 6.3.4.21). Genes: SAPIO_CDS5582 (A0A084G4Y7)
  5-phospho-alpha-D-ribose 1-diphosphate + nicotinate + ATP + H2O = nicotinate beta-D-ribonucleotide + ADP + phosphate + diphosphate [RHEA:36163]

Sub-pathway: quinolinate from L-kynurenine
Step 1 of 3: kynurenine 3-monooxygenase (EC 1.14.13.9). Genes: BNA4 (SAPIO_CDS4377, A0A084G8T0)
  L-kynurenine + NADPH + O2 + H(+) = 3-hydroxy-L-kynurenine + NADP(+) + H2O [RHEA:20545]
Step 2 of 3: kynureninase (EC 3.7.1.3). Genes: BNA5 (SAPIO_CDS9354, A0A084FWM6)
  L-kynurenine + H2O = anthranilate + L-alanine + H(+) [RHEA:16813]
  3-hydroxy-L-kynurenine + H2O = 3-hydroxyanthranilate + L-alanine + H(+) [RHEA:25143]
Step 2 of 3: kynureninase (EC 3.7.1.3). Genes: BNA5 (SAPIO_CDS2111, A0A084GD96)
  3-hydroxy-L-kynurenine + H2O = 3-hydroxyanthranilate + L-alanine + H(+) [RHEA:25143]
  L-kynurenine + H2O = anthranilate + L-alanine + H(+) [RHEA:16813]

Sub-pathway: nicotinate D-ribonucleotide from quinolinate
Step 1 of 1: nicotinate-nucleotide diphosphorylase (carboxylating) (EC 2.4.2.19). Genes: SAPIO_CDS10041 (A0A084FW86)
  nicotinate beta-D-ribonucleotide + CO2 + diphosphate = quinolinate + 5-phospho-alpha-D-ribose 1-diphosphate + 2 H(+) [RHEA:12733]
